A KEGG organism pathway
Organism: Gardnerella swidsinskii (Prokaryotes > Bacteria > Actinomycetota > Gardnerella)
Derived from the reference map by orthology, which does not show that the pathway is active here.

Reactions:
  3-Oxohexanoyl-CoA <=> Butanoyl-CoA + Acetyl-CoA. Acetyl-CoA + Butanoyl-CoA <=> CoA + 3-Oxohexanoyl-CoA (R01177, EC 2.3.1.9). Catalysed by acetyl-CoA C-acetyltransferase: K9E37_04925.
  Acetoacetyl-CoA <=> Acetyl-CoA. 2 Acetyl-CoA <=> CoA + Acetoacetyl-CoA (R00238, EC 2.3.1.9). Catalysed by acetyl-CoA C-acetyltransferase: K9E37_04925.
  Hexadecanoic acid <=> Palmitoyl-CoA. ATP + Hexadecanoic acid + CoA <=> AMP + Palmitoyl-CoA + Diphosphate (R01280, EC 6.2.1.3). Catalysed by long-chain-fatty-acid---CoA ligase: K9E37_00720, K9E37_00955, K9E37_01350.
  Primary alcohol <=> Aldehyde. Primary alcohol + NAD+ <=> Aldehyde + NADH + H+ (R00623, EC 1.1.1.1). Catalysed by acetaldehyde dehydrogenase / alcohol dehydrogenase: adhE (K9E37_04390).

The pathway described above: Fatty acid degradation - Gardnerella swidsinskii
KEGG pathway gsw00071
Class: Metabolism > Lipid metabolism

Modules complete in this genome:
  beta-Oxidation, acyl-CoA synthesis (M00086)
